One subsystem of EMBL GEMs Duganella zoogloeoides ATCC 25935, a genome-scale metabolic model of Duganella zoogloeoides ATCC 25935: 30 reactions and 17 genes.
The model file names no subsystems; reactions are grouped by the subsystem or pathway that their identifiers have in BiGG, VMH, KEGG or MetaCyc, so a group may be only a fragment of its pathway.

- Acetaldehyde [extracellular space] ⇌ Acetaldehyde [cytosol]. Acetaldehyde reversible transport, spontaneous (no gene).
- 2-Oxoglutarate [extracellular space] + H+ [extracellular space] ⇌ 2-Oxoglutarate [cytosol] + H+ [cytosol]. 2 oxoglutarate reversible transport via symport, encoded by F460_RS0118820.
- L-Alanine [extracellular space] + H+ [extracellular space] ⇌ L-Alanine [cytosol] + H+ [cytosol]. L alanine reversible transport via proton symport, encoded by F460_RS0113590.
- L-Arginine [extracellular space] + H+ [extracellular space] → L-Arginine [cytosol] + H+ [cytosol]. L arganine reversible transport via proton symport, encoded by F460_RS0108365.
- L-Arginine [extracellular space] ⇌ L-Arginine [cytosol]. ARGtiDF, encoded by F460_RS0120465.
- L-Aspartate [extracellular space] + 2 H+ [extracellular space] → L-Aspartate [cytosol] + 2 H+ [cytosol]. Aspartate transport via proton symport (2 H), encoded by dctA.
- Benzoate [extracellular space] ⇌ Benzoate [cytosol]. Benzoate transport (diffusion), spontaneous (no gene).
- 1,5-Diaminopentane [cytosol] + H+ [extracellular space] + L-Lysine [extracellular space] → H+ [cytosol] + L-Lysine [cytosol] + 1,5-Diaminopentane [extracellular space]. Lysine/Cadaverine antiporter, no gene assigned.
- L-Lysine [extracellular space] ⇌ L-Lysine [cytosol]. LYStiDF, encoded by F460_RS0120465.
- CO2 [extracellular space] ⇌ CO2 [cytosol]. CO2 transporter via diffusion, spontaneous (no gene).
- Fumarate [extracellular space] + 2 H+ [extracellular space] → Fumarate [cytosol] + 2 H+ [cytosol]. Fumarate transport via proton symport (2 H), encoded by dctA.
- D-Glucose [extracellular space] + H+ [extracellular space] → D-Glucose [cytosol] + H+ [cytosol]. D-glucose transport in via proton symport, encoded by WP_019924256.1.
- H2O [extracellular space] ⇌ H2O [cytosol]. H2O transport via diffusion, spontaneous (no gene).
- Hydrogen sulfide [extracellular space] ⇌ Hydrogen sulfide [cytosol]. H2St, spontaneous (no gene).
- H+ [extracellular space] + Potassium [extracellular space] → H+ [cytosol] + Potassium [cytosol]. Potassium reversible transport  via proton symport, encoded by F460_RS0101905 or (F460_RS0101900 and F460_RS0101905).
- H+ [extracellular space] + Lactose [extracellular space] ⇌ H+ [cytosol] + Lactose [cytosol]. Lactose transport via proton symport, no gene assigned.
- 2 H+ [extracellular space] + L-Malate [extracellular space] → 2 H+ [cytosol] + L-Malate [cytosol]. Malate transport via proton symport (2 H), encoded by dctA.
- H+ [extracellular space] + Melibiose [extracellular space] → H+ [cytosol] + Melibiose [cytosol]. Melibiose transport in via symport, no gene assigned.
- Sodium [cytosol] + H+ [extracellular space] → H+ [cytosol] + Sodium [extracellular space]. Sodium proton antiporter  HNA is 11, encoded by nhaA or F460_RS0108410 or F460_RS0114380.
- Ammonium [extracellular space] ⇌ Ammonium [cytosol]. Ammonia reversible transport, encoded by amt (can also be spontaneous).
- NMN [extracellular space] → NMN [cytosol]. NMN permease, encoded by F460_RS0119090.
- Nitric oxide [extracellular space] ⇌ Nitric oxide [cytosol]. NO transport (diffusion), no gene assigned.
- O2 [extracellular space] ⇌ O2 [cytosol]. O2 transport  diffusion, spontaneous (no gene).
- Ornithine [extracellular space] ⇌ Ornithine [cytosol]. Ornithine transport via diffusion, encoded by F460_RS0120465.
- H+ [extracellular space] + Phosphate [extracellular space] ⇌ H+ [cytosol] + Phosphate [cytosol]. Phosphate reversible transport via symport, encoded by F460_RS0115455.
- H+ [extracellular space] + L-Proline [extracellular space] ⇌ H+ [cytosol] + L-Proline [cytosol]. L proline reversible transport via proton symport, encoded by F460_RS0108325.
- Pyridoxine [extracellular space] ⇌ Pyridoxine [cytosol]. Pyridoxine transport via diffusion, no gene assigned.
- Spermidine [cytosol] + H+ [extracellular space] → H+ [cytosol] + Spermidine [extracellular space]. Spermidine transport out via proton antiport, encoded by WP_019922514.1.
- 2 H+ [extracellular space] + Succinate [extracellular space] → 2 H+ [cytosol] + Succinate [cytosol]. Succinate transport via proton symport (2 H), encoded by dctA.
- H+ [extracellular space] + Succinate [extracellular space] ⇌ H+ [cytosol] + Succinate [cytosol]. Succinate transport via proton symport, encoded by F460_RS0120250.

Subsystem: Transport, extracellular